Organism: Oryza sativa Japonica Group
Source: MapMan bin assignment (MapMan store resource 541)

Chaperone (1):
- LOC4337960 (uncharacterized LOC4337960)

Chaperone (1):
LOC4329133

Chaperone (1):
- LOC4344085 (ATP synthase mitochondrial F1 complex assembly factor 2)

MapMan bin: Cellular respiration > oxidative phosphorylation > ATP synthase complex > assembly
Identifier: 2.4.6.3
Parent bin: Cellular respiration > oxidative phosphorylation > ATP synthase complex
Child terms with annotated genes: Cellular respiration > oxidative phosphorylation > ATP synthase complex > assembly > chaperone (ATP10) (1); Cellular respiration > oxidative phosphorylation > ATP synthase complex > assembly > chaperone (ATP11) (1); Cellular respiration > oxidative phosphorylation > ATP synthase complex > assembly > chaperone (ATP12) (1)
